Organism: Fonsecaea nubica. Proteins placed by automatic annotation (unreviewed entries).

Sub-pathway: L-histidine from 5-phospho-alpha-D-ribose 1-diphosphate
Step 1 of 9: ATP phosphoribosyltransferase (EC 2.4.2.17). Genes: AYO20_07128 (A0A178CXF7)
  1-(5-phospho-beta-D-ribosyl)-ATP + diphosphate = 5-phospho-alpha-D-ribose 1-diphosphate + ATP [RHEA:18473]
Step 3 of 9: phosphoribosyl-AMP cyclohydrolase (EC 3.5.4.19); phosphoribosyl-ATP diphosphatase (EC 3.6.1.31); histidinol dehydrogenase (EC 1.1.1.23). Genes: AYO20_00690 (A0A178DCN2)
  1-(5-phospho-beta-D-ribosyl)-5'-AMP + H2O = 1-(5-phospho-beta-D-ribosyl)-5-[(5-phospho-beta-D-ribosylamino)methylideneamino]imidazole-4-carboxamide [RHEA:20049]
  1-(5-phospho-beta-D-ribosyl)-ATP + H2O = 1-(5-phospho-beta-D-ribosyl)-5'-AMP + diphosphate + H(+) [RHEA:22828]
  L-histidinol + 2 NAD(+) + H2O = L-histidine + 2 NADH + 3 H(+) [RHEA:20641]
Step 4 of 9: 1-(5-phosphoribosyl)-5-[(5-phosphoribosylamino)methylideneamino]imidazole-4-carboxamide isomerase (EC 5.3.1.16). Genes: AYO20_06771 (A0A178CWW2)
  1-(5-phospho-beta-D-ribosyl)-5-[(5-phospho-beta-D-ribosylamino)methylideneamino]imidazole-4-carboxamide = 5-[(5-phospho-1-deoxy-D-ribulos-1-ylimino)methylamino]-1-(5-phospho-beta-D-ribosyl)imidazole-4-carboxamide [RHEA:15469]
Step 5 of 9: imidazole glycerol-phosphate synthase (EC 4.3.2.10); glutaminase (EC 3.5.1.2). Genes: AYO20_03874 (A0A178D418)
  5-[(5-phospho-1-deoxy-D-ribulos-1-ylimino)methylamino]-1-(5-phospho-beta-D-ribosyl)imidazole-4-carboxamide + L-glutamine = D-erythro-1-(imidazol-4-yl)glycerol 3-phosphate + 5-amino-1-(5-phospho-beta-D-ribosyl)imidazole-4-carboxamide + L-glutamate + H(+) [RHEA:24793]
  L-glutamine + H2O = L-glutamate + NH4(+) [RHEA:15889]
Step 6 of 9: imidazoleglycerol-phosphate dehydratase (EC 4.2.1.19). Genes: AYO20_02954 (A0A178D7Z5)
  D-erythro-1-(imidazol-4-yl)glycerol 3-phosphate = 3-(imidazol-4-yl)-2-oxopropyl phosphate + H2O [RHEA:11040]
Step 8 of 9: histidinol-phosphatase (EC 3.1.3.15). Genes: AYO20_01350 (A0A178DB46)
  L-histidinol phosphate + H2O = L-histidinol + phosphate [RHEA:14465]

Pathway: L-histidine biosynthesis (amino-acid biosynthesis) in Fonsecaea nubica.
